Gluconeogenesis in Sulfurospirillum barnesii SES-3

Genome GCF_000265295.1 (Campylobacterota); 4 of 6 orthologous groups present.

- PpsA, Phosphoenolpyruvate synthase/pyruvate phosphate dikinase (COG0574; EC 2.7.9.1;EC 2.7.9.2): SULBA_RS06285 (WP_014769442.1, 790 aa)
- PckA, Phosphoenolpyruvate carboxykinase, ATP-dependent (COG1866; EC 4.1.1.49): SULBA_RS03280 (WP_014768848.1, 525 aa)
- Fbp, Fructose-1,6-bisphosphatase (COG0158; EC 3.1.3.11): SULBA_RS03615 (WP_014768914.1, 278 aa)
- SuhB, Archaeal fructose-1,6-bisphosphatase (COG0483; EC 3.1.3.11): SULBA_RS02915 (WP_014768776.1, 241 aa)
Not found in this genome: PckG (COG1274), FbpC (COG3855)
